Organism: Marinomonas profundi. Proteins placed by automatic annotation (unreviewed entries).

Sub-pathway: acetyl-CoA from acetate
Step 1 of 2: acetate kinase (EC 2.7.2.1). Genes: ackA (HGG82_14535, A0A847R4B2)
  acetate + ATP = acetyl phosphate + ADP [RHEA:11352]
Step 2 of 2: phosphate acetyltransferase (EC 2.3.1.8). Genes: pta (HGG82_14540, A0A847R4B7)
  acetyl-CoA + phosphate = acetyl phosphate + CoA [RHEA:19521]

Pathway: acetyl-CoA biosynthesis (metabolic intermediate biosynthesis) in Marinomonas profundi.
